A KEGG organism pathway
Organism: Equus asinus (ass) (Eukaryotes > Animals > Mammals > Perissodactyla)
The steps and any description are KEGG's general ones. This genome's genes are matched to them by orthology.

## Interactions and regulation (reference wiring, genes placed by orthology)
AGTR1 group (AGTR1, EDNRA, EDNRB, ADRA1A, ADRA1B, ADRA1D, ADRA2A, ADRA2B, ADRA2C) activates GNAQ/GNA11 and GNA12/GNA13.
AGTR1 group indirectly activates TRPC6.
GNAQ/GNA11 activates PLCB4 group (PLCB4, PLCB1, PLCB3, PLCB2).
PLCB4 group activates D-myo-Inositol 1,4,5-trisphosphate.
D-myo-Inositol 1,4,5-trisphosphate activates ITPR1/ITPR2/ITPR3.
GNA12/GNA13 indirectly activates RHOA.
RHOA activates ROCK1/ROCK2.
ROCK1/ROCK2 inhibits PPP1CA group (PPP1CA, PPP1CB, PPP1CC, PPP1R12A) by phosphorylation.
PPP1CA group inhibits MYL9/106836515 [MYL9] by phosphorylation.
PPP3CA group (PPP3CA, PPP3CB, PPP3CC, PPP3R1, PPP3R2) activates NFATC1 group (NFATC1, NFATC2, NFATC3, NFATC4) by dephosphorylation.
NFATC1 group binds MEF2A group (MEF2A, MEF2B, MEF2C, MEF2D) and the complex of GATA4 + SRF.
NFATC1 group induces expression of MYH6/123283050 [MYH6_7], NPPB and TRPC6.
Calcium cation activates CALM1 group (CALM1, CALM2, CALML5, CALML3, CALM3, CALML6, CALML4).
CALM1 group activates MYLK group (MYLK, MYLK2, MYLK4, MYLK3).
MYLK group activates MYL9/106836515 [MYL9] by phosphorylation.
NPPA activates NPR1.
NPR1 activates 3',5'-Cyclic GMP.
3',5'-Cyclic GMP activates PRKG1/PRKG2, CNGA1/CNGB1 and PDE2A.
3',5'-Cyclic GMP inhibits PDE3A/PDE3B.
PRKG1/PRKG2 activates SLC8A1/SLC8A2/SLC8A3, ATP1A1 group (ATP1A1, ATP1A4, ATP1A2, ATP1A3, ATP1B4, ATP1B3, ATP1B1, ATP1B2, FXYD2) and ATP2B4 group (ATP2B4, ATP2B3, ATP2B2, ATP2B1).
PRKG1/PRKG2 indirectly activates PRKCE.
PRKG1/PRKG2 activates KCNMA1 group (KCNMA1, KCNU1, KCNMB1, KCNMB2, KCNMB3, KCNMB4), RGS2, GTF2I, IRAG1, PLN, CREB1 group (CREB1, ATF2, ATF4, CREB3L2, CREB3L3, CREB3L1, CREB3L4, CREB3, CREB5, ATF6B), BAD, VASP, RAF1/106830991 [RAF1] and PPP1CA group by phosphorylation.
PRKG1/PRKG2 inhibits TRPC6, CACNA1C group (CACNA1C, CACNA1D, CACNA1F, CACNA1S) and PLCB4 group by phosphorylation.
RGS2 indirectly inhibits GNAQ/GNA11.
KCNMA1 group inhibits CACNA1C group.
IRAG1 inhibits ITPR1/ITPR2/ITPR3.
PLN binds ATP2A3/ATP2A1/ATP2A2.
PRKCE activates KCNJ8.
RAF1/106830991 [RAF1] activates MAP2K1/MAP2K2 by phosphorylation.
MAP2K1/MAP2K2 activates MAPK3/MAPK1 by phosphorylation.
NPPB activates NPR1.
NPPC activates NPR2.
NPR2 activates 3',5'-Cyclic GMP.
ADCY1 group (ADCY1, ADCY2, ADCY3, ADCY4, ADCY5, ADCY6, ADCY7, ADCY8, ADCY9) activates 3',5'-Cyclic AMP.
Hydrogen peroxide indirectly activates PRKCE.
PRKCE inhibits VDAC1 group (VDAC1, VDAC2, VDAC3, SLC25A31, SLC25A4, SLC25A5, SLC25A6, PPIF, LOC106837945).
INS activates INSR.
INSR activates IRS1 group (IRS1, IRS2, IRS4, 106839324 [IRS3]).
IRS1 group activates PIK3CG/PIK3R6/PIK3R5.
PIK3CG/PIK3R6/PIK3R5 activates AKT3/AKT1/AKT2.
AKT3/AKT1/AKT2 activates NOS3 by phosphorylation.
NOS3 activates Nitric oxide.
Nitric oxide activates GUCY1A1 group (GUCY1A1, GUCY1A2, GUCY1B1, 106837722 [GUCY1B]).
GUCY1A1 group activates 3',5'-Cyclic GMP.
Adenosine activates ADORA1/ADORA3.
ADORA1/ADORA3 activates GNAI3/GNAI2/GNAI1.
GNAI3/GNAI2/GNAI1 activates PIK3CG/PIK3R6/PIK3R5.
OPRD1 activates GNAI3/GNAI2/GNAI1.
ADRB1/ADRB2/ADRB3 activates GNAI3/GNAI2/GNAI1.
GNAI3/GNAI2/GNAI1 activates NOS3.

## Genes
MYLK (106823711): myosin light chain kinase, smooth muscle isoform X3 [K00907; EC 2.7.11.18]
MYLK2 (106833720): myosin light chain kinase 2, skeletal/cardiac muscle [K00907; EC 2.7.11.18]
MYLK4 (106842841): myosin light chain kinase family member 4 isoform X1 [K00907; EC 2.7.11.18]
MYLK3 (106848229): myosin light chain kinase 3 isoform X1 [K00907; EC 2.7.11.18]
FXYD2 (106840265): sodium/potassium-transporting ATPase subunit gamma isoform X1 [K01538]
ATP1A1 (106835689): sodium/potassium-transporting ATPase subunit alpha-1 isoform X2 [K01539; EC 7.2.2.13]
ATP1A4 (106835754): sodium/potassium-transporting ATPase subunit alpha-4 isoform X1 [K01539; EC 7.2.2.13]
ATP1A2 (106835755): sodium/potassium-transporting ATPase subunit alpha-2 [K01539; EC 7.2.2.13]
ATP1A3 (106847933): sodium/potassium-transporting ATPase subunit alpha-3 isoform X1 [K01539; EC 7.2.2.13]
ATP1B4 (106824855): protein ATP1B4 isoform X3 [K01540]
ATP1B3 (106838143): sodium/potassium-transporting ATPase subunit beta-3 [K01540]
ATP1B1 (106841565): sodium/potassium-transporting ATPase subunit beta-1 [K01540]
ATP1B2 (106844216): sodium/potassium-transporting ATPase subunit beta-2 isoform X1 [K01540]
BAD (106833626): bcl2-associated agonist of cell death [K02158]
CALM1 (106825365): calmodulin-1 [K02183]
CALM2 (106826025): calmodulin-2 [K02183]
CALML5 (106833785): calmodulin-like protein 5 [K02183]
CALML3 (106833786): calmodulin-like protein 3 [K02183]
CALM3 (106845168): calmodulin-3 [K02183]
CALML6 (106845190): LOW QUALITY PROTEIN: calmodulin-like protein 6 [K02183]
CALML4 (106847177): calmodulin-like protein 4 isoform X2 [K02183]
GTF2I (106840983): general transcription factor II-I isoform X1 [K03121]
KNG1 (106832539): kininogen-1 isoform X1 [K03898]
ADRA1A (106834008): alpha-1A adrenergic receptor isoform X2 [K04135]
ADRA1B (106832140): alpha-1B adrenergic receptor [K04136]
ADRA1D (106847666): LOW QUALITY PROTEIN: alpha-1D adrenergic receptor [K04137]
ADRA2A (106837548): alpha-2A adrenergic receptor [K04138]
ADRA2B (106845800): alpha-2B adrenergic receptor [K04139]
ADRA2C (106840085): alpha-2C adrenergic receptor [K04140]
ADRB1 (123278100): LOW QUALITY PROTEIN: beta-1 adrenergic receptor [K04141]
ADRB2 (106838476): beta-2 adrenergic receptor isoform X3 [K04142]
ADRB3 (106837694): beta-3 adrenergic receptor [K04143]
AGTR1 (106829436): type-1 angiotensin II receptor [K04166]
EDNRA (106829175): endothelin-1 receptor [K04197]
EDNRB (106843080): endothelin receptor type B isoform X1 [K04198]
OPRD1 (106839130): delta-type opioid receptor [K04213]
ADORA1 (106840068): adenosine receptor A1 [K04265]
ADORA3 (106828600): adenosine receptor A3 isoform X2 [K04268]
GNA12 (106834780): LOW QUALITY PROTEIN: guanine nucleotide-binding protein subunit alpha-12 [K04346]
PPP3CA (106834431): LOW QUALITY PROTEIN: serine/threonine-protein phosphatase 2B catalytic subunit alpha isoform [K04348; EC 3.1.3.16]
PPP3CB (106842388): serine/threonine-protein phosphatase 2B catalytic subunit beta isoform isoform X3 [K04348; EC 3.1.3.16]
PPP3CC (106847712): serine/threonine-protein phosphatase 2B catalytic subunit gamma isoform isoform X4 [K04348; EC 3.1.3.16]
RAF1 (106829345): RAF proto-oncogene serine/threonine-protein kinase isoform X1 [K04366; EC 2.7.11.1]
106830991: LOW QUALITY PROTEIN: RAF proto-oncogene serine/threonine-protein kinase-like [K04366; EC 2.7.11.1]
MAP2K1 (106840602): dual specificity mitogen-activated protein kinase kinase 1 isoform X1 [K04368; EC 2.7.12.2]
MAP2K2 (106832322): dual specificity mitogen-activated protein kinase kinase 2 [K04369; EC 2.7.12.2]
MAPK3 (106845632): mitogen-activated protein kinase 3 [K04371; EC 2.7.11.24]
MAPK1 (106848262): mitogen-activated protein kinase 1 [K04371; EC 2.7.11.24]
ATF4 (106842437): cyclic AMP-dependent transcription factor ATF-4 [K04374]
SRF (106828696): serum response factor [K04378]
NFATC1 (106834926): nuclear factor of activated T-cells, cytoplasmic 1 isoform X1 [K04446]
ATF2 (106837905): cyclic AMP-dependent transcription factor ATF-2 isoform X2 [K04450]
MEF2C (106841211): myocyte-specific enhancer factor 2C isoform X1 [K04454]
AKT3 (106835457): RAC-gamma serine/threonine-protein kinase isoform X1 [K04456; EC 2.7.11.1]
AKT1 (106839597): RAC-alpha serine/threonine-protein kinase [K04456; EC 2.7.11.1]
AKT2 (106843289): RAC-beta serine/threonine-protein kinase [K04456; EC 2.7.11.1]
RHOA (106830690): transforming protein RhoA [K04513]
ROCK1 (106843404): rho-associated protein kinase 1 isoform X1 [K04514; EC 2.7.11.39]
INS (139039679): insulin [K04526]
INSR (106844524): insulin receptor isoform X2 [K04527; EC 2.7.10.1]
GNAI3 (106827362): guanine nucleotide-binding protein G(i) subunit alpha-3 [K04630]
GNAI2 (106830727): guanine nucleotide-binding protein G(i) subunit alpha-2 isoform X2 [K04630]
GNAI1 (106833450): guanine nucleotide-binding protein G(i) subunit alpha-1 isoform X1 [K04630]
GNAQ (106825688): guanine nucleotide-binding protein G(q) subunit alpha [K04634]
GNA11 (106832309): guanine nucleotide-binding protein subunit alpha-11 [K04635]
GNA13 (106835353): guanine nucleotide-binding protein subunit alpha-13 [K04639]
CACNA1C (106839455): voltage-dependent L-type calcium channel subunit alpha-1C isoform X1 [K04850]
CACNA1D (106822066): voltage-dependent L-type calcium channel subunit alpha-1D isoform X8 [K04851]
CACNA1F (106826963): voltage-dependent L-type calcium channel subunit alpha-1F isoform X1 [K04853]
CACNA1S (106823553): voltage-dependent L-type calcium channel subunit alpha-1S isoform X3 [K04857]
KCNMA1 (106828419): calcium-activated potassium channel subunit alpha-1 isoform X12 [K04936]
KCNMB1 (106837364): calcium-activated potassium channel subunit beta-1 [K04937]
KCNMB2 (106829319): calcium-activated potassium channel subunit beta-2 isoform X1 [K04938]
KCNMB3 (106829315): calcium-activated potassium channel subunit beta-3 isoform X2 [K04939]
KCNMB4 (106842192): calcium-activated potassium channel subunit beta-4 [K04941]
CNGA1 (106841237): cyclic nucleotide gated channel alpha 1 [K04948]
CNGB1 (106822191): cyclic nucleotide gated channel beta 1 [K04952]
ITPR1 (106848450): inositol 1,4,5-trisphosphate receptor type 1 isoform X1 [K04958]
ITPR2 (106834887): inositol 1,4,5-trisphosphate receptor type 2 [K04959]
ITPR3 (106834634): inositol 1,4,5-trisphosphate receptor type 3 isoform X1 [K04960]
TRPC6 (106844984): short transient receptor potential channel 6 [K04969]
KCNJ8 (106825577): potassium inwardly-rectifying channel subfamily J member 8 [K05001]
KCNU1 (106837690): potassium channel subfamily U member 1 isoform X1 [K05274]
SLC8A1 (106825878): solute carrier family 8 (sodium/calcium exchanger) [K05849]
SLC8A2 (106845134): solute carrier family 8 (sodium/calcium exchanger) [K05849]
SLC8A3 (106847743): solute carrier family 8 (sodium/calcium exchanger) [K05849]
ATP2B4 (106824024): plasma membrane calcium-transporting ATPase 4 isoform X1 [K05850; EC 7.2.2.10]
ATP2B3 (106826650): plasma membrane calcium-transporting ATPase 3 isoform X1 [K05850; EC 7.2.2.10]
ATP2B2 (106835630): plasma membrane calcium-transporting ATPase 2 isoform X1 [K05850; EC 7.2.2.10]
ATP2B1 (106845648): plasma membrane calcium-transporting ATPase 1 isoform X1 [K05850; EC 7.2.2.10]
PLN (106847013): cardiac phospholamban [K05852]
ATP2A3 (106825678): sarcoplasmic/endoplasmic reticulum calcium ATPase 3 isoform X1 [K05853; EC 7.2.2.10]
ATP2A1 (106829100): sarcoplasmic/endoplasmic reticulum calcium ATPase 1 [K05853; EC 7.2.2.10]
ATP2A2 (106842285): sarcoplasmic/endoplasmic reticulum calcium ATPase 2 isoform X1 [K05853; EC 7.2.2.10]
PLCB4 (106823182): 1-phosphatidylinositol 4,5-bisphosphate phosphodiesterase beta-4 [K05858; EC 3.1.4.11]
PLCB1 (106823191): 1-phosphatidylinositol 4,5-bisphosphate phosphodiesterase beta-1 isoform X1 [K05858; EC 3.1.4.11]
PLCB3 (106833627): LOW QUALITY PROTEIN: 1-phosphatidylinositol 4,5-bisphosphate phosphodiesterase beta-3 [K05858; EC 3.1.4.11]
PLCB2 (106835172): 1-phosphatidylinositol 4,5-bisphosphate phosphodiesterase beta-2 isoform X1 [K05858; EC 3.1.4.11]
VDAC1 (106834658): voltage-dependent anion-selective channel protein 1 [K05862]
LOC106837945 (106837945): voltage-dependent anion channel protein 1 [K05862]
SLC25A31 (106829894): ADP/ATP translocase 4 [K05863]
SLC25A4 (106830087): ADP/ATP translocase 1 [K05863]
SLC25A5 (106841502): ADP/ATP translocase 2 [K05863]
SLC25A6 (106842512): ADP/ATP translocase 3 [K05863]
CREB1 (106828159): cyclic AMP-responsive element-binding protein 1 isoform X1 [K05870]
PPP3R1 (106828340): calcineurin subunit B type 1 isoform X1 [K06268]
PPP3R2 (106831788): calcineurin subunit B type 2 [K06268]
PPP1CA (106833503): serine/threonine-protein phosphatase PP1-alpha catalytic subunit [K06269; EC 3.1.3.16]
PPP1CB (106837075): serine/threonine-protein phosphatase PP1-beta catalytic subunit isoform X1 [K06269; EC 3.1.3.16]
PPP1CC (106842216): serine/threonine-protein phosphatase PP1-gamma catalytic subunit [K06269; EC 3.1.3.16]
PPP1R12A (106831522): protein phosphatase 1 regulatory subunit 12A isoform X2 [K06270]
VASP (106843740): vasodilator-stimulated phosphoprotein isoform X1 [K06274]
IRS2 (106838201): insulin receptor substrate 2 [K07187]
PRKG1 (106847454): cGMP-dependent protein kinase 1 isoform X1 [K07376; EC 2.7.11.12]
ADCY1 (106822932): adenylate cyclase type 1 isoform X1 [K08041; EC 4.6.1.1]
ADCY2 (106823001): adenylate cyclase type 2 isoform X1 [K08042; EC 4.6.1.1]
ADCY3 (106841140): adenylate cyclase type 3 isoform X1 [K08043; EC 4.6.1.1]
ADCY4 (106848607): adenylate cyclase type 4 isoform X1 [K08044; EC 4.6.1.1]
ADCY5 (106823728): LOW QUALITY PROTEIN: adenylate cyclase type 5 [K08045; EC 4.6.1.1]
ADCY6 (106836825): adenylate cyclase type 6 isoform X1 [K08046; EC 4.6.1.1]
ADCY7 (106824126): adenylate cyclase type 7 isoform X1 [K08047; EC 4.6.1.1]
ADCY8 (106824833): adenylate cyclase type 8 isoform X1 [K08048; EC 4.6.1.1]
ADCY9 (106826021): adenylate cyclase type 9 [K08049; EC 4.6.1.1]
CREB5 (106831046): cyclic AMP-responsive element-binding protein 5 isoform X1 [K09047]
CREB3L2 (106829982): cyclic AMP-responsive element-binding protein 3-like protein 2 isoform X1 [K09048]
CREB3L3 (106832323): LOW QUALITY PROTEIN: cyclic AMP-responsive element-binding protein 3-like protein 3 [K09048]
CREB3L1 (106843990): cyclic AMP-responsive element-binding protein 3-like protein 1 [K09048]
CREB3L4 (106846249): cyclic AMP-responsive element-binding protein 3-like protein 4 isoform X2 [K09048]
CREB3 (106846981): LOW QUALITY PROTEIN: cyclic AMP-responsive element-binding protein 3 [K09048]
ATF6B (106831009): cyclic AMP-dependent transcription factor ATF-6 beta isoform X1 [K09049]
GATA4 (106822586): transcription factor GATA-4 isoform X4 [K09183]
MEF2A (106839476): myocyte-specific enhancer factor 2A isoform X9 [K09260]
MEF2B (106825450): myocyte-specific enhancer factor 2B [K09261]
MEF2D (106828461): myocyte-specific enhancer factor 2D isoform X1 [K09262]
PPIF (106828596): peptidyl-prolyl cis-trans isomerase F, mitochondrial [K09565; EC 5.2.1.8]
GUCY1A1 (106832984): guanylate cyclase soluble subunit alpha-1 [K12318; EC 4.6.1.2]
GUCY1A2 (106837662): guanylate cyclase soluble subunit alpha-2 [K12318; EC 4.6.1.2]
GUCY1B1 (106833011): guanylate cyclase soluble subunit beta-1 isoform X1 [K12319; EC 4.6.1.2]
106837722: guanylate cyclase soluble subunit beta-2-like isoform X1 [K12319; EC 4.6.1.2]
NPR1 (106846257): atrial natriuretic peptide receptor 1 isoform X1 [K12323; EC 4.6.1.2]
NPR2 (106846972): LOW QUALITY PROTEIN: atrial natriuretic peptide receptor 2 [K12324; EC 4.6.1.2]
NPPA (106836709): natriuretic peptides A [K12334]
NPPB (106836707): natriuretic peptide B [K12335]
NPPC (106844836): natriuretic peptide C [K12336]
IRAG1 (106833097): inositol 1,4,5-triphosphate receptor-associated 1 [K12337]
MYL9 (106835045): myosin regulatory light polypeptide 9 [K12755]
106836515: myosin regulatory light chain 2, smooth muscle major isoform-like [K12755]
NOS3 (106823361): nitric oxide synthase, endothelial isoform X2 [K13242; EC 1.14.13.39]
PDE3B (106830429): cGMP-inhibited 3',5'-cyclic phosphodiesterase B [K13296; EC 3.1.4.17]
PDE5A (106841069): cGMP-specific 3',5'-cyclic phosphodiesterase isoform X1 [K13762; EC 3.1.4.35]
VDAC2 (106843557): voltage-dependent anion-selective channel protein 2 [K15040]
VDAC3 (106828962): voltage-dependent anion-selective channel protein 3 isoform X1 [K15041]
IRS1 (106827854): insulin receptor substrate 1 [K16172]
NFATC2 (106825560): nuclear factor of activated T-cells, cytoplasmic 2 isoform X1 [K17332]
NFATC3 (106822461): LOW QUALITY PROTEIN: nuclear factor of activated T-cells, cytoplasmic 3 [K17333]
NFATC4 (106848610): nuclear factor of activated T-cells, cytoplasmic 4 isoform X1 [K17334]
ROCK2 (106846040): rho-associated protein kinase 2 isoform X1 [K17388; EC 2.7.11.39]
106839324: insulin receptor substrate 3 [K17445]
IRS4 (106839711): insulin receptor substrate 4 [K17446]
MYH6 (106840636): myosin heavy chain 6/7 [K17751]
123283050: myosin heavy chain 6/7 [K17751]
PRKCE (106826113): protein kinase C epsilon type isoform X1 [K18050; EC 2.7.11.13]
RGS2 (106836726): regulator of G-protein signaling 2 [K18154]
PDE2A (106831663): cGMP-dependent 3',5'-cyclic phosphodiesterase isoform X1 [K18283; EC 3.1.4.17]
PDE3A (106825563): cGMP-inhibited 3',5'-cyclic phosphodiesterase A [K19021; EC 3.1.4.17]
PRKG2 (106828068): cGMP-dependent protein kinase 2 isoform X1 [K19477; EC 2.7.11.12]
PIK3CG (106825232): phosphatidylinositol 4,5-bisphosphate 3-kinase catalytic subunit gamma isoform [K21289; EC 2.7.1.153]
PIK3R6 (106845727): phosphoinositide 3-kinase regulatory subunit 6 isoform X1 [K21290]
PIK3R5 (106845751): phosphoinositide 3-kinase regulatory subunit 5 [K21290]

Name of this pathway: cGMP-PKG signaling pathway - Equus asinus (ass)
KEGG pathway eai04022
Class: Environmental Information Processing > Signal transduction
